C5-Branched dibasic acid metabolism - Ligilactobacillus animalis
KEGG pathway lani00660
Organism: Ligilactobacillus animalis (Prokaryotes > Bacteria > Bacilli > Ligilactobacillus)
Genes are placed on KEGG's reference pathway by orthology. The organism may not use every step.
Only part of this genome's gene assignments is listed here.
Class: Metabolism > Carbohydrate metabolism

Reactions:
  Pyruvate => (S)-2-Acetolactate. (S)-2-Acetolactate + CO2 <=> 2 Pyruvate (R00226, EC 2.2.1.6). Catalysed by acetolactate synthase I/II/III large subunit: alsS (FAX13_01320).
  (S)-2-Acetolactate => (R)-Acetoin. (S)-2-Acetolactate <=> (R)-Acetoin + CO2 (R02948, EC 4.1.1.5). Catalysed by acetolactate decarboxylase: budA (FAX13_01325).
